# Carbapenem biosynthesis - Candidatus Kirkpatrickella diaphorinae
KEGG pathway kdp00332
Organism: Candidatus Kirkpatrickella diaphorinae (Prokaryotes > Bacteria > Alphaproteobacteria > Kirkpatrickella)
Derived from the reference map by orthology, which does not show that the pathway is active here.
Class: Metabolism > Biosynthesis of other secondary metabolites

Reactions:
- L-Glutamate => L-Glutamyl 5-phosphate. ATP + L-Glutamate <=> ADP + L-Glutamyl 5-phosphate (R00239, EC 2.7.2.11). Catalysed by glutamate 5-kinase: proB (N5W20_02130).
- L-Glutamyl 5-phosphate => L-Glutamate 5-semialdehyde. L-Glutamate 5-semialdehyde + Orthophosphate + NADP+ <=> L-Glutamyl 5-phosphate + NADPH + H+ (R03313, EC 1.2.1.41). Catalysed by glutamate-5-semialdehyde dehydrogenase: N5W20_00225.
